# Carbohydrate metabolism > gluconeogenesis > pyruvate orthophosphate dikinase activity > regulatory pyruvate orthophosphate dikinase kinase

Organism: Petunia axillaris
Source: MapMan bin assignment (PLAZA 5.0)

Genes assigned to this bin (1):
- Peaxi162Scf00678g00310

Identifier: 3.10.2.2
Parent bin: Carbohydrate metabolism > gluconeogenesis > pyruvate orthophosphate dikinase activity
